Organism: Populus trichocarpa
Source: PlantGSEA

Genes (2):
- Potri.001G144500
- Potri.003G089700

Set: KEGG_FE-S_CLUSTER_ASSEMBLY_PROTEIN_SUFD
Fe-S cluster assembly protein SufD
